Tryptophan metabolism - Edwardsiella piscicida EIB202
KEGG pathway etr00380
Organism: Edwardsiella piscicida EIB202 (Prokaryotes > Bacteria > Enterobacteria > Edwardsiella)
Derived from the reference map by orthology, which does not show that the pathway is active here.
Class: Metabolism > Amino acid metabolism

Reactions:
L-Tryptophan => Indole. L-Tryptophan + H2O <=> Indole + Pyruvate + Ammonia (R00673, EC 4.1.99.1). Catalysed by tryptophanase: tnaA (ETAE_0843).
3-Hydroxyanthranilate => Cinnavalininate. 2 3-Hydroxyanthranilate + 4 Oxygen <=> Cinnavalininate + 2 Superoxide + 2 Hydrogen peroxide + 2 H+ (R02670, EC 1.11.1.21, 1.11.1.6). Catalysed by catalase: ETAE_1368; catalase-peroxidase: ETAE_0889.
Indolepyruvate => Indole-3-acetaldehyde. Indolepyruvate <=> Indole-3-acetaldehyde + CO2 (R01974, EC 4.1.1.74). Catalysed by indolepyruvate decarboxylase: ETAE_1930.
2-Oxoadipate => Glutaryl-CoA. 2-Oxoadipate + CoA + NAD+ <=> Glutaryl-CoA + CO2 + NADH + H+ (R01933, EC 1.2.1.-). Catalysed by dihydrolipoyl dehydrogenase: lpdA (ETAE_0662), ETAE_3478; 2-oxoglutarate dehydrogenase E2 component (dihydrolipoamide succinyltransferase): sucB (ETAE_2583).
Acetoacetyl-CoA => Acetyl-CoA. 2 Acetyl-CoA <=> CoA + Acetoacetyl-CoA (R00238, EC 2.3.1.9). Catalysed by acetyl-CoA C-acetyltransferase: ETAE_2015, ETAE_2121.
